Regulation of seed size

Organism: Aegilops umbellulata
Source: Plant Reactome R-AUM-9035605

Inferred computationally, by protein orthology, from the curated rice pathway; names of forms and residue numbers follow that pathway's proteins.

Parent pathway: Seed development
Child pathways:
- Brassinosteroid signaling
- Auxin signalling

Steps (the source gives no order):

Step 1: Localization of SPL13
AeUmb.TA1851.r1.2UG0009420 [cytosol] → AeUmb.TA1851.r1.2UG0009420 [nucleoplasm]

Step 2: Localization of SPL14
AeUmb.TA1851.r1.7UG0004900 [cytosol] → AeUmb.TA1851.r1.7UG0004900 [nucleoplasm]

Step 3: Localization of SPL16
AeUmb.TA1851.r1.7UG0006540 [cytosol] → AeUmb.TA1851.r1.7UG0006540 [nucleoplasm]

Step 4: Localization of GRF6
AeUmb.TA1851.r1.6UG0010910 [cytosol] → AeUmb.TA1851.r1.6UG0010910 [nucleoplasm]

Step 5: Formation of RGB1-GS3 complex
AeUmb.TA1851.r1.7UG0045070 + AeUmb.TA1851.r1.6UG0014660 → RGB1-GS3 complex
Takes place in: plasma membrane
Where:
  RGB1-GS3 complex = complex of AeUmb.TA1851.r1.7UG0045070, AeUmb.TA1851.r1.6UG0014660

Members (sub-pathways included) (90): AeUmb.TA1851.r1.1UG0008460, AeUmb.TA1851.r1.1UG0008930, AeUmb.TA1851.r1.1UG0009790, AeUmb.TA1851.r1.1UG0015090, AeUmb.TA1851.r1.1UG0015330, AeUmb.TA1851.r1.1UG0017280, AeUmb.TA1851.r1.1UG0018710, AeUmb.TA1851.r1.1UG0019980, AeUmb.TA1851.r1.1UG0032840, AeUmb.TA1851.r1.1UG0033620, AeUmb.TA1851.r1.2UG0005840, AeUmb.TA1851.r1.2UG0009420, AeUmb.TA1851.r1.2UG0011570, AeUmb.TA1851.r1.2UG0015010, AeUmb.TA1851.r1.2UG0017270, AeUmb.TA1851.r1.2UG0018800, AeUmb.TA1851.r1.2UG0034600, AeUmb.TA1851.r1.2UG0035400, AeUmb.TA1851.r1.2UG0037910, AeUmb.TA1851.r1.2UG0037930, AeUmb.TA1851.r1.3UG0000200, AeUmb.TA1851.r1.3UG0002680, AeUmb.TA1851.r1.3UG0002870, AeUmb.TA1851.r1.3UG0005270, AeUmb.TA1851.r1.3UG0006840, AeUmb.TA1851.r1.3UG0012750, AeUmb.TA1851.r1.3UG0013260, AeUmb.TA1851.r1.3UG0014600, AeUmb.TA1851.r1.3UG0016320, AeUmb.TA1851.r1.3UG0017160, AeUmb.TA1851.r1.3UG0019520, AeUmb.TA1851.r1.3UG0022580, AeUmb.TA1851.r1.3UG0033370, AeUmb.TA1851.r1.3UG0034120, AeUmb.TA1851.r1.4UG0002840, AeUmb.TA1851.r1.4UG0004720, AeUmb.TA1851.r1.4UG0008030, AeUmb.TA1851.r1.4UG0010240, AeUmb.TA1851.r1.4UG0011000, AeUmb.TA1851.r1.4UG0012870, AeUmb.TA1851.r1.4UG0023260, AeUmb.TA1851.r1.4UG0029130, AeUmb.TA1851.r1.4UG0033730, AeUmb.TA1851.r1.4UG0039520, AeUmb.TA1851.r1.4UG0041310, AeUmb.TA1851.r1.4UG0045020, AeUmb.TA1851.r1.5UG0003360, AeUmb.TA1851.r1.5UG0005390, AeUmb.TA1851.r1.5UG0006500, AeUmb.TA1851.r1.5UG0010690, AeUmb.TA1851.r1.5UG0018420, AeUmb.TA1851.r1.5UG0028880, AeUmb.TA1851.r1.5UG0037990, AeUmb.TA1851.r1.5UG0038370, AeUmb.TA1851.r1.5UG0041880, AeUmb.TA1851.r1.5UG0045310, AeUmb.TA1851.r1.5UG0049500, AeUmb.TA1851.r1.6UG0000320, AeUmb.TA1851.r1.6UG0000570, AeUmb.TA1851.r1.6UG0004530, AeUmb.TA1851.r1.6UG0006410, AeUmb.TA1851.r1.6UG0010910, AeUmb.TA1851.r1.6UG0012310, AeUmb.TA1851.r1.6UG0014660, AeUmb.TA1851.r1.6UG0022310, AeUmb.TA1851.r1.6UG0037540, AeUmb.TA1851.r1.6UG0040860, AeUmb.TA1851.r1.6UG0045450, AeUmb.TA1851.r1.6UG0046070, AeUmb.TA1851.r1.6UG0047730, AeUmb.TA1851.r1.7UG0004900, AeUmb.TA1851.r1.7UG0006540, AeUmb.TA1851.r1.7UG0008650, AeUmb.TA1851.r1.7UG0008770, AeUmb.TA1851.r1.7UG0010620, AeUmb.TA1851.r1.7UG0012640, AeUmb.TA1851.r1.7UG0014670, AeUmb.TA1851.r1.7UG0016660, AeUmb.TA1851.r1.7UG0017100, AeUmb.TA1851.r1.7UG0021560, AeUmb.TA1851.r1.7UG0024440, AeUmb.TA1851.r1.7UG0025540, AeUmb.TA1851.r1.7UG0025800, AeUmb.TA1851.r1.7UG0028850, AeUmb.TA1851.r1.7UG0031630, AeUmb.TA1851.r1.7UG0034850, AeUmb.TA1851.r1.7UG0041540, AeUmb.TA1851.r1.7UG0045070, AeUmb.TA1851.r1.7UG0045620, AeUmb.TA1851.r1.7UG0050730